Propanoyl-CoA degradation in Phyllobacterium myrsinacearum

Class: Metabolic intermediate metabolism. Proteins placed by automatic annotation (unreviewed entries).

Sub-pathway: succinyl-CoA from propanoyl-CoA
Step 1 of 3: propionyl-CoA carboxylase (EC 6.4.1.3). Genes: C5750_06540 (A0A2S9JZG4), FHW16_004012 (A0A839EN67)
  propanoyl-CoA + hydrogencarbonate + ATP = (S)-methylmalonyl-CoA + ADP + phosphate + H(+) [RHEA:23720]
